FAD biosynthesis in Jiangella mangrovi

Class: Cofactor biosynthesis. Proteins placed by automatic annotation (unreviewed entries).

Sub-pathway: FAD from FMN
Step 1 of 1: FAD synthase (EC 2.7.7.2); riboflavin kinase (EC 2.7.1.26). Genes: HD601_004454 (A0A7W9GU66)
  FMN + ATP + H(+) = FAD + diphosphate [RHEA:17237]
  riboflavin + ATP = FMN + ADP + H(+) [RHEA:14357]
